Pathway: Hypertrophic cardiomyopathy - Talpa occidentalis (Iberian mole)
KEGG pathway tod05410
Organism: Talpa occidentalis (Iberian mole) (Eukaryotes > Animals > Mammals > Eulipotyphla)
The steps and any description are KEGG's general ones. This genome's genes are matched to them by orthology.
Class: Human Diseases > Cardiovascular disease

[Interactions and regulation (reference wiring, genes placed by orthology)]
- LAMA1/LAMA2 binds DAG1.
- DAG1 binds DAG1.
- DAG1 binds DMD.
- DMD binds ACTG1/ACTB.
- ITGB1 group (ITGB1, ITGB3, ITGB4, ITGB5, ITGB6, ITGB7, ITGB8) binds ACTG1/ACTB.
- SSPN binds the complex of SGCD + SGCG/SGCZ + SGCB + SGCA/SGCE.
- DTNA binds the complex of SNTA1/SNTB1/SNTB2 + NOS1 + DMD.
- CAV3 binds NOS1.
- TNNC1 binds TNNI3 and TNNT2.
- TNNT2 binds TNNI3 and TPM1 group (TPM1, TPM2, TPM3, TPM4).
- TNNI3 binds ACTC1.
- ACTC1 binds TPM1 group and MYH6/119238070 [MYH6_7].
- MYH6/119238070 [MYH6_7] binds MYL3 and MYL2.
- MYBPC3 binds MYH6/119238070 [MYH6_7].

[Genes]
- ACE (119230616): angiotensin-converting enzyme isoform X1 [K01283; EC 3.4.15.1]
- 119232510: angiotensin-converting enzyme-like protein Ace3 [K01283; EC 3.4.15.1]
- TNF (119253235): tumor necrosis factor isoform X1 [K03156]
- CACNA1C (119247058): voltage-dependent L-type calcium channel subunit alpha-1C isoform X1 [K04850]
- CACNA1D (119237589): voltage-dependent L-type calcium channel subunit alpha-1D isoform X1 [K04851]
- CACNA1F (119246715): voltage-dependent L-type calcium channel subunit alpha-1F isoform X1 [K04853]
- CACNA1S (119234060): voltage-dependent L-type calcium channel subunit alpha-1S [K04857]
- CACNA2D1 (119250335): voltage-dependent calcium channel subunit alpha-2/delta-1 isoform X1 [K04858]
- CACNA2D2 (119260629): voltage-dependent calcium channel subunit alpha-2/delta-2 isoform X1 [K04859]
- CACNA2D3 (119261446): LOW QUALITY PROTEIN: voltage-dependent calcium channel subunit alpha-2/delta-3 [K04860]
- CACNA2D4 (119247057): voltage-dependent calcium channel subunit alpha-2/delta-4 [K04861]
- CACNB1 (119230560): voltage-dependent L-type calcium channel subunit beta-1 isoform X1 [K04862]
- CACNB2 (119244728): voltage-dependent L-type calcium channel subunit beta-2 isoform X6 [K04863]
- CACNB3 (119247877): voltage-dependent L-type calcium channel subunit beta-3 isoform X1 [K04864]
- CACNB4 (119255835): voltage-dependent L-type calcium channel subunit beta-4 isoform X1 [K04865]
- CACNG1 (119232676): voltage-dependent calcium channel gamma-1 subunit [K04866]
- CACNG2 (119247301): voltage-dependent calcium channel gamma-2 subunit [K04867]
- CACNG3 (119240188): voltage-dependent calcium channel gamma-3 subunit [K04868]
- CACNG4 (119232189): voltage-dependent calcium channel gamma-4 subunit [K04869]
- CACNG5 (119232341): voltage-dependent calcium channel gamma-5 subunit [K04870]
- CACNG6 (119250473): voltage-dependent calcium channel gamma-6 subunit isoform X1 [K04871]
- CACNG7 (119249715): voltage-dependent calcium channel gamma-7 subunit [K04872]
- CACNG8 (119250472): LOW QUALITY PROTEIN: voltage-dependent calcium channel gamma-8 subunit [K04873]
- RYR2 (119244119): ryanodine receptor 2 [K04962]
- IL6 (119243289): interleukin-6 [K05405]
- IGF1 (119247369): insulin-like growth factor I isoform X1 [K05459]
- LAMA1 (119243181): laminin subunit alpha-1 isoform X1 [K05637]
- LAMA2 (119251530): laminin subunit alpha-2 [K05637]
- ACTG1 (119230923): actin, cytoplasmic 2 [K05692]
- ACTB (119241647): actin, cytoplasmic 1 [K05692]
- ITGB1 (119244619): integrin beta-1 [K05719]
- SLC8A3 (119239236): sodium/calcium exchanger 3 isoform X1 [K05849]
- SLC8A2 (119249491): LOW QUALITY PROTEIN: sodium/calcium exchanger 2 [K05849]
- SLC8A1 (119259371): sodium/calcium exchanger 1 isoform X1 [K05849]
- ATP2A3 (119231305): sarcoplasmic/endoplasmic reticulum calcium ATPase 3 isoform X1 [K05853; EC 7.2.2.10]
- ATP2A1 (119241790): sarcoplasmic/endoplasmic reticulum calcium ATPase 1 isoform X1 [K05853; EC 7.2.2.10]
- ATP2A2 (119245001): sarcoplasmic/endoplasmic reticulum calcium ATPase 2 isoform X1 [K05853; EC 7.2.2.10]
- TNNC1 (119252958): troponin C, slow skeletal and cardiac muscles isoform X2 [K05865]
- DAG1 (119260195): dystroglycan 1 [K06265]
- ITGA2B (119231095): integrin alpha-IIb [K06476]
- ITGA1 (119261356): integrin alpha-1 isoform X1 [K06480]
- ITGA2 (119261366): integrin alpha-2 isoform X1 [K06481]
- ITGA3 (119232129): integrin alpha-3 [K06482]
- ITGA4 (119255992): integrin alpha-4 isoform X1 [K06483]
- ITGA5 (119248012): integrin alpha-5 [K06484]
- ITGA6 (119255931): integrin alpha-6 isoform X1 [K06485]
- ITGAV (119256010): integrin alpha-V isoform X1 [K06487]
- ITGB3 (119230608): integrin beta-3 [K06493]
- ITGB4 (119231693): integrin beta-4 isoform X1 [K06525]
- ITGA7 (119248024): integrin alpha-7 isoform X1 [K06583]
- ITGA8 (119244715): integrin alpha-8 [K06584]
- ITGA9 (119257958): LOW QUALITY PROTEIN: integrin alpha-9 [K06585]
- ITGA10 (119236364): integrin alpha-10 [K06586]
- ITGA11 (119238788): integrin alpha-11 [K06587]
- ITGB5 (119257448): integrin beta-5 [K06588]
- ITGB6 (119254765): integrin beta-6 [K06589]
- ITGB7 (119247980): integrin beta-7 [K06590]
- ITGB8 (119243189): integrin beta-8 isoform X1 [K06591]
- PRKAA2 (119235081): 5'-AMP-activated protein kinase catalytic subunit alpha-2 isoform X1 [K07198; EC 2.7.11.31]
- PRKAA1 (119260486): 5'-AMP-activated protein kinase catalytic subunit alpha-1 isoform X1 [K07198; EC 2.7.11.31]
- PRKAB2 (119235510): LOW QUALITY PROTEIN: 5'-AMP-activated protein kinase subunit beta-2 [K07199]
- PRKAB1 (119244924): 5'-AMP-activated protein kinase subunit beta-1 [K07199]
- PRKAG1 (119247883): 5'-AMP-activated protein kinase subunit gamma-1 isoform X1 [K07200]
- PRKAG2 (119249017): 5'-AMP-activated protein kinase subunit gamma-2 isoform X5 [K07200]
- PRKAG3 (119256218): 5'-AMP-activated protein kinase subunit gamma-3 isoform X1 [K07200]
- DES (119256239): desmin [K07610]
- TPM3 (119237060): tropomyosin alpha-3 chain isoform X4 [K09290]
- AGT (119244778): angiotensinogen [K09821]
- 119256515: angiotensinogen [K09821]
- MYL2 (119245327): myosin regulatory light chain 2, ventricular/cardiac muscle isoform isoform X1 [K10351]
- DMD (119245718): LOW QUALITY PROTEIN: dystrophin [K10366]
- TPM1 (119238702): tropomyosin alpha-1 chain isoform X1 [K10373]
- TPM2 (119231765): tropomyosin beta chain isoform X4 [K10374]
- TPM4 (119241067): tropomyosin alpha-4 chain isoform X2 [K10375]
- TNNI3 (119250476): troponin I, cardiac muscle isoform X1 [K12044]
- TNNT2 (119233557): troponin T, cardiac muscle [K12045]
- ACTC1 (119237896): actin, alpha cardiac muscle 1 [K12314]
- SGCD (119236872): delta-sarcoglycan [K12563]
- SGCG (119258767): gamma-sarcoglycan [K12564]
- SGCA (119231555): alpha-sarcoglycan [K12565]
- SGCB (119260826): beta-sarcoglycan [K12566]
- TTN (119255160): titin [K12567; EC 2.7.11.1]
- MYBPC3 (119254311): myosin-binding protein C, cardiac-type [K12568]
- EMD (119245793): emerin [K12569]
- LMNA (119237133): lamin isoform X1 [K12641]
- MYL3 (119259253): myosin light chain 3 isoform X4 [K12749]
- CAV3 (119252414): caveolin 3 [K12959]
- NOS1 (119244938): nitric oxide synthase, brain isoform X1 [K13240; EC 1.14.13.39]
- 119248636: transforming growth factor beta-1 [K13375]
- TGFB1 (119249350): transforming growth factor beta-1 proprotein isoform X1 [K13375]
- TGFB2 (119234883): transforming growth factor beta-2 proprotein isoform X1 [K13376]
- TGFB3 (119239348): transforming growth factor beta-3 proprotein [K13377]
- EDN1 (119251937): endothelin-1 [K16366]
- 119238070: myosin-7 [K17751]
- MYH6 (119238932): myosin-6 [K17751]
- SSPN (119247623): sarcospan [K22194]
- SNTA1 (119234074): alpha-syntrophin [K24063]
- SNTB1 (119238463): beta-syntrophin [K24064]
- SNTB2 (119248998): beta-syntrophin [K24064]
- DTNA (119243110): dystrobrevin alpha [K26998]
- SGCE (119242327): epsilon-sarcoglycan [K27061]
- SGCZ (119257763): zeta-sarcoglycan [K27062]
